Pathway: Folate transport and metabolism - Leopardus geoffroyi (Geoffroy's cat)
KEGG pathway lgf04981
Organism: Leopardus geoffroyi (Geoffroy's cat) (Eukaryotes > Animals > Mammals > Carnivora)
Projected from a reference pathway through KEGG orthologs, so not all of it need apply to this organism.
Class: Organismal Systems > Digestive system

## Genes
DHFR (123607541): dihydrofolate reductase [K00287; EC 1.5.1.3]
123608527: dihydrofolate reductase [K00287; EC 1.5.1.3]
MTHFD1 (123583980): methylenetetrahydrofolate dehydrogenase (NADP+) / methenyltetrahydrofolate cyclohydrolase / formyltetrahydrofolate synthetase [K00288; EC 1.5.1.5, 3.5.4.9, 6.3.4.3]
BHMT (123607363): betaine-homocysteine S-methyltransferase [K00544; EC 2.1.1.5]
BHMT2 (123607379): homocysteine S-methyltransferase [K00547; EC 2.1.1.10]
MTR (123576418): 5-methyltetrahydrofolate--homocysteine methyltransferase [K00548; EC 2.1.1.13]
TYMS (123587841): thymidylate synthase [K00560; EC 2.1.1.45]
SHMT2 (123590067): glycine hydroxymethyltransferase [K00600; EC 2.1.2.1]
SHMT1 (123603110): glycine hydroxymethyltransferase [K00600; EC 2.1.2.1]
FPGS (123592885): folylpolyglutamate synthase [K01930; EC 6.3.2.17]
MTHFS (123584418): 5-formyltetrahydrofolate cyclo-ligase [K01934; EC 6.3.3.2]
123590570: solute carrier organic anion transporter family, member 1B [K05043]
ABCC1 (123588885): ATP-binding cassette, subfamily C (CFTR/MRP), member 1 [K05665; EC 7.6.2.3]
ABCC2 (123576941): ATP-binding cassette, subfamily C (CFTR/MRP), member 2 [K05666]
ABCC3 (123602912): ATP-binding cassette, subfamily C (CFTR/MRP), member 3 [K05667]
ABCC5 (123611183): ATP-binding cassette, subfamily C (CFTR/MRP), member 5 [K05668]
ABCC4 (123599305): ATP-binding cassette, subfamily C (CFTR/MRP), member 4 [K05673]
ABCG2 (123595473): (RefSeq) broad substrate specificity ATP-binding cassette transporter ABCG2 isoform X1 [K05681]
123601853: MFS transporter, OCT family, solute carrier family 22 (organic anion transporter), member 6 [K08203]
SLC22A8 (123600554): MFS transporter, OCT family, solute carrier family 22 (organic anion transporter), member 8 [K08205]
SLCO2B1 (123601159): solute carrier organic anion transporter family, member 2B [K14352]
FOLH1B (123601039): glutamate carboxypeptidase II (folate hydrolase 1) [K14592; EC 3.4.17.21]
SLC19A1 (123610458): solute carrier family 19 (folate transporter), member 1 [K14609]
SLC46A1 (123603271): MFS transporter, PCFT/HCP family, solute carrier family 46 (folate transporter), member 1 [K14613]
MTHFR (123597189): methylenetetrahydrofolate reductase (NADPH) [K25004; EC 1.5.1.53]
